One subsystem of EMBL GEMs Caviibacter abscessus CCUG 39713, a genome-scale metabolic model of Caviibacter abscessus CCUG 39713: 55 reactions and 41 genes.
The model file names no subsystems; reactions are grouped by the subsystem or pathway that their identifiers have in BiGG, VMH, KEGG or MetaCyc, so a group may be only a fragment of its pathway.

1. Arbutin 6-phosphate glucohydrolase, EC 3.2.1.86
   Arbutin 6-phosphate + H2O => D-Glucose 6-phosphate + Hydroquinone  (cytosol)
   Genes: WP_068267869.1

2. Phosphoglucomutase, EC 5.4.2.5
   D-Glucose 1-phosphate <=> D-Glucose 6-phosphate  (cytosol)
   Genes: WP_068268503.1

3. N-acetylmuramate 6-phosphate hydrolase, EC 4.2.1.126
   N-acetylmuramate 6-phosphate + H2O => N-Acetyl-D-glucosamine 6-phosphate + D-Lactate  (cytosol)
   Genes: WP_082680440.1

4. N-acetylglucosamine-6-phosphate deacetylase, EC 3.5.1.25
   N-Acetyl-D-glucosamine 6-phosphate + H2O => Acetate + D-Glucosamine 6-phosphate  (cytosol)
   Genes: WP_068268625.1

5. Glucosamine-6-phosphate deaminase, EC 3.5.99.6
   D-Glucosamine 6-phosphate + H2O => D-Fructose 6-phosphate + Ammonium  (cytosol)
   Genes: WP_068268286.1

6. Mannose-6-phosphate isomerase, EC 5.3.1.8
   D-Mannose 6-phosphate <=> D-Fructose 6-phosphate  (cytosol)
   Genes: WP_068267564.1

7. N-acetylmannosamine 6-phosphate epimerase, EC 5.1.3.9
   N-Acetyl-D-mannosamine 6-phosphate <=> N-Acetyl-D-glucosamine 6-phosphate  (cytosol)
   Genes: WP_068268072.1

8. N-Acetylneuraminate lyase, EC 4.1.3.3
   N-Acetylneuraminate => N-Acetyl-D-mannosamine + Pyruvate  (cytosol)
   Genes: WP_068268076.1

9. N-acetyl-D-mannosamine kinase, EC 2.7.1.60
   N-Acetyl-D-mannosamine + ATP => N-Acetyl-D-mannosamine 6-phosphate + ADP + H+  (cytosol)

10. Alcohol dehydrogenase (butanol), EC 1.1.1, 1.1.1.-
   NAD+ + Butanol <=> Butanal + H+ + NADH  (cytosol)
   Genes: WP_068268974.1

11. L-fucose isomerase, EC 5.3.1.3
   D Arabinose <=> D-Ribulose  (cytosol)
   Genes: WP_068267977.1

12. Arginine deiminase, EC 3.5.3.6
   L-Arginine + H2O => L-Citrulline + Ammonium  (cytosol)
   Genes: WP_068268385.1

13. L-ascorbate 6-phosphate lactonase, EC 3.1.1.-
   L-ascorbate-6-phosphate + H2O => 3-keto-L-gulonate-6-phosphate + H+  (cytosol)
   Genes: WP_068267833.1

14. 3-keto-L-gulonate 6-phosphate decarboxylase, EC 4.1.1.85
   3-keto-L-gulonate-6-phosphate + H+ => CO2 + L-Xylulose 5-phosphate  (cytosol)

15. L-xylulose 5-phosphate 3-epimerase, EC 5.1.3.22
   L-Xylulose 5-phosphate => L-Ribulose 5-phosphate  (cytosol)
   Genes: WP_068267829.1 or WP_068267831.1

16. L-ribulose-phosphate 4-epimerase, EC 5.1.3.4
   L-Ribulose 5-phosphate <=> D-Xylulose 5-phosphate  (cytosol)
   Genes: WP_068267829.1 or WP_068268662.1

17. 6-phospho-beta-glucosidase
   H2O + 6pgg c => D-Glucose 6-phosphate + D-Glucose  (cytosol)
   Genes: WP_068267869.1

18. Diacetylchitobiose-6-phosphate hydrolase
   Diacetylchitobiose-6-phosphate + H2O => N-Acetyl-D-glucosamine + N-Acetyl-D-glucosamine 6-phosphate  (cytosol)

19. Beta-fructofuranosidase, EC 3.2.1.26
   H2O + Sucrose 6-phosphate => D-Fructose + D-Glucose 6-phosphate  (cytosol)

20. Hexokinase (D-fructose:ATP), EC 2.7.1.4
   ATP + D-Fructose => ADP + D-Fructose 6-phosphate + H+  (cytosol)
   Genes: WP_068268092.1 or WP_082680472.1

21. Fructose-1-phosphate kinase, EC 2.7.1.56
   ATP + D-Fructose 1-phosphate => ADP + D-Fructose 1,6-bisphosphate + H+  (cytosol)
   Genes: WP_068268104.1

22. Glycerol-3-phosphate dehydrogenase (NADP), EC 1.1.1.94
   Glycerol 3-phosphate + NADP+ <=> Dihydroxyacetone phosphate + H+ + NADPH  (cytosol)
   Genes: WP_068267387.1

23. Tagatose-bisphosphate aldolase, EC 4.1.2.40
   D-Tagatose 1,6-biphosphate <=> Dihydroxyacetone phosphate + Glyceraldehyde 3-phosphate  (cytosol)

24. D-galactose 1-phosphatase, EC 3.1.3.94
   Alpha-D-Galactose 1-phosphate + H2O => D-Galactose + Phosphate  (periplasm)
   Genes: WP_068267987.1

25. A-galactosidase (melibiose), EC 3.2.1.22
   H2O + Melibiose => D-Galactose + D-Glucose  (cytosol)
   Genes: WP_068268368.1 or WP_068268533.1

26. Galactokinase, EC 2.7.1.6
   ATP + D-Galactose <=> ADP + Alpha-D-Galactose 1-phosphate + H+  (cytosol)
   Genes: WP_068267914.1

27. Glycerol dehydrogenase, EC 1.1.1.6
   Glycerol + NAD+ => Dihydroxyacetone + H+ + NADH  (cytosol)
   Genes: WP_068268783.1

28. Glucuronate isomerase (D-glucuronate), EC 5.3.1.12
   D-Glucuronate <=> D-Fructuronate  (cytosol)
   Genes: WP_068268948.1

29. Mannonate oxidoreductase, EC 1.1.1.57
   D-Mannonate + NAD+ <=> D-Fructuronate + H+ + NADH  (cytosol)

30. Glucuronate isomerase (D-galacturonate), EC 5.3.1.12
   D-Galacturonate <=> D-Tagaturonate  (cytosol)
   Genes: WP_068268948.1

31. Lacaldehyde reductase (S-propane-1,2-diol forming), EC 1.1.1.77
   H+ + L-Lactaldehyde + NADH <=> (S)-Propane-1,2-diol + NAD+  (cytosol)
   Genes: WP_068268661.1

32. D-mannonate hydrolyase, EC 4.2.1.8
   D-Mannonate => 2-Dehydro-3-deoxy-D-gluconate + H2O  (cytosol)
   Genes: WP_068268950.1

33. 2-dehydro-3-deoxygluconokinase, EC 2.7.1.45
   2-Dehydro-3-deoxy-D-gluconate + ATP => 2-Dehydro-3-deoxy-D-gluconate 6-phosphate + ADP + H+  (cytosol)
   Genes: WP_068268046.1

34. 2-Oxobutanoate formate lyase, EC 2.3.1.54
   2-Oxobutanoate + CoA => Formate + Propanoyl-CoA  (cytosol)
   Genes: WP_068267993.1 or (WP_068267993.1 and WP_068267994.1) or (WP_068269142.1 and WP_082680473.1)

35. Pyruvate synthase
   2-Oxobutanoate + CoA + Ferredoxin (oxidized form 4:2) <=> CO2 + H+ + Propanoyl-CoA + Ferredoxin (reduced form 4:2)  (cytosol)

36. Phosphate acetyltransferase, EC 2.3.1.8
   Phosphate + Propanoyl-CoA => CoA + Propanoyl phosphate  (cytosol)
   Genes: WP_068268344.1

37. Propionate kinase, EC 2.7.2.15
   ADP + Propanoyl phosphate <=> ATP + Propionate (n-C3:0)  (cytosol)
   Genes: WP_068268343.1

38. Acetate-CoA ligase (ADP-forming), EC 6.2.1.13
   ATP + CoA + Propionate (n-C3:0) => ADP + Phosphate + Propanoyl-CoA  (cytosol)

39. Phosphofructokinase, EC 2.7.1.56
   ATP + D-Tagatose 6-phosphate => ADP + H+ + D-Tagatose 1,6-biphosphate  (cytosol)
   Genes: WP_068267991.1

40. Phosphomannomutase, EC 5.4.2.8
   D-Mannose 1-phosphate <=> D-Mannose 6-phosphate  (cytosol)
   Genes: WP_068268330.1

41. Phosphopentomutase 2 (deoxyribose), EC 5.4.2.7
   2-Deoxy-D-ribose 1-phosphate <=> 2-Deoxy-D-ribose 5-phosphate  (cytosol)

42. Deoxyribose-phosphate aldolase, EC 4.1.2.4
   2-Deoxy-D-ribose 5-phosphate => Acetaldehyde + Glyceraldehyde 3-phosphate  (cytosol)
   Genes: WP_068267421.1

43. Aldehyde dehydrogenase (acetaldehyde, NAD), EC 1.2.1.5
   Acetaldehyde + H2O + NAD+ => Acetate + 2 H+ + NADH  (cytosol)
   Genes: WP_068268089.1

44. Sucrose hydrolyzing enzyme, EC 3.2.1.48
   H2O + Sucrose => D-Fructose + D-Glucose  (cytosol)

45. Trehalose-6-phosphate hydrolase, EC 3.2.1.93
   H2O + Alpha,alpha'-Trehalose 6-phosphate => D-Glucose 6-phosphate + D-Glucose  (cytosol)

46. UDPglucose 4-epimerase, EC 5.1.3.2
   UDPglucose <=> UDPgalactose  (cytosol)
   Genes: WP_068268169.1 or WP_068268333.1

47. Amylomaltase (maltotriose), EC 2.4.1.25
   Maltose + Maltotriose => D-Glucose + Maltotetraose  (cytosol)
   Genes: WP_068268560.1

48. Amylomaltase (maltotetraose), EC 2.4.1.25
   Maltose + Maltotetraose => D-Glucose + Maltopentaose  (cytosol)
   Genes: WP_068268560.1

49. Amylomaltase (maltopentaose), EC 2.4.1.25
   Maltose + Maltopentaose => D-Glucose + Maltohexaose  (cytosol)
   Genes: WP_068268560.1

50. Amylomaltase (maltohexaose), EC 2.4.1.25
   Maltose + Maltohexaose => D-Glucose + Maltoheptaose  (cytosol)
   Genes: WP_068268560.1

51. Maltodextrin glucosidase (maltoheptaose), EC 3.2.1.20
   H2O + Maltoheptaose => D-Glucose + Maltohexaose  (cytosol)
   Genes: WP_068268368.1

52. Maltodextrin glucosidase (maltohexaose), EC 3.2.1.20
   H2O + Maltohexaose => D-Glucose + Maltopentaose  (cytosol)
   Genes: WP_068268368.1

53. Maltodextrin glucosidase (maltopentaose), EC 3.2.1.74
   H2O + Maltopentaose => D-Glucose + Maltotetraose  (cytosol)
   Genes: WP_068268368.1

54. Maltodextrin glucosidase (maltotetraose)
   H2O + Maltotetraose => D-Glucose + Maltotriose  (cytosol)
   Genes: WP_068268368.1

55. Maltodextrin glucosidase (maltotriose), EC 3.2.1.20
   H2O + Maltotriose => D-Glucose + Maltose  (cytosol)
   Genes: WP_068268368.1

Subsystem: Alternate Carbon Metabolism